Organism: Camelus dromedarius. Proteins placed by automatic annotation (unreviewed entries).

Other members. Genes: Cadr_000022943 (A0A5N4CIC9)

Pathway: GDP-L-fucose biosynthesis via de novo pathway (nucleotide-sugar biosynthesis) in Camelus dromedarius.
